Organism: Acer truncatum
Source: MapMan bin assignment (PLAZA 5.0)

Genes assigned to this bin (81):
Atru.chr1.11, Atru.chr1.2807, Atru.chr1.3310, Atru.chr1.872, Atru.chr1.873, Atru.chr10.2261, Atru.chr10.585, Atru.chr11.1203, Atru.chr11.1227, Atru.chr11.1259, Atru.chr11.1260, Atru.chr11.1311, Atru.chr11.1330, Atru.chr11.1331, Atru.chr11.1361, Atru.chr12.1317, Atru.chr12.1542, Atru.chr12.1759, Atru.chr12.2021, Atru.chr12.415, Atru.chr13.1031, Atru.chr13.1274, Atru.chr13.1507, Atru.chr13.1892, Atru.chr13.793,
Atru.chr13.795, Atru.chr2.1659, Atru.chr2.2659, Atru.chr2.2706, Atru.chr2.2707, Atru.chr2.2709, Atru.chr2.2710, Atru.chr2.3252, Atru.chr2.3487, Atru.chr3.1719, Atru.chr3.3431, Atru.chr4.1093, Atru.chr4.1124, Atru.chr4.2550, Atru.chr4.2551, Atru.chr4.2552, Atru.chr4.2553, Atru.chr4.2554, Atru.chr4.2556, Atru.chr4.2557, Atru.chr4.2558, Atru.chr4.2560, Atru.chr4.2562, Atru.chr4.2563, Atru.chr4.3136,
Atru.chr4.3137, Atru.chr4.3180, Atru.chr5.1393, Atru.chr5.175, Atru.chr5.3343, Atru.chr5.3355, Atru.chr5.677, Atru.chr5.709, Atru.chr6.2052, Atru.chr6.2119, Atru.chr6.3219, Atru.chr7.17, Atru.chr7.2589, Atru.chr7.2590, Atru.chr7.2595, Atru.chr7.2596, Atru.chr7.415, Atru.chr8.1387, Atru.chr8.1698, Atru.chr8.1699, Atru.chr8.2004, Atru.chr9.1323, Atru.chr9.1776, Atru.chr9.1780, Atru.chr9.1785,
Atru.chr9.1794, Atru.chr9.1795, Atru.chr9.1797, Atru.chr9.1804, Atru.chr9.787, Atru.chr9.807

MapMan bin: Protein homeostasis > proteolysis > aspartic-type peptidase activities > A1-class protease (Pepsin)
Identifier: 19.4.3.1
Parent bin: Protein homeostasis > proteolysis > aspartic-type peptidase activities
